Pathway: Glycine, serine and threonine metabolism - Vreelandella sp. SM1641
KEGG pathway vrs00260
Organism: Vreelandella sp. SM1641 (Prokaryotes > Bacteria > other Gammaproteobacteria > Vreelandella)
Projected from a reference pathway through KEGG orthologs, so not all of it need apply to this organism.
Class: Metabolism > Amino acid metabolism

## Betaine degradation, bacteria, betaine => pyruvate (module M00975, complete in this genome)
(1) Betaine => N,N-Dimethylglycine. Betaine + NADH + H+ + Oxygen <=> N,N-Dimethylglycine + NAD+ + Formaldehyde + H2O (R13016, EC 1.14.13.251). Catalysed by glycine betaine monooxygenase A: V8F66_19415; glycine betaine monooxygenase B: V8F66_19410.
(2) N,N-Dimethylglycine => Sarcosine. N,N-Dimethylglycine + 2 Oxidized ferredoxin + H2O <=> Sarcosine + Formaldehyde + 2 Reduced ferredoxin + 2 H+ (R13028, EC 1.5.7.3). Catalysed by N,N-dimethylglycine/sarcosine dehydrogenase: dgcA (V8F66_19490); N,N-dimethylglycine/sarcosine dehydrogenase ferredoxin subunit: V8F66_19485; N,N-dimethylglycine/sarcosine catabolism electron transfer flavoprotein subunit alpha: V8F66_19480; N,N-dimethylglycine/sarcosine catabolism electron transfer flavoprotein subunit beta: V8F66_19475.
(3) Sarcosine => Glycine. Sarcosine + H2O + Oxygen <=> Glycine + Formaldehyde + Hydrogen peroxide (R00610, EC 1.5.3.1). Catalysed by sarcosine oxidase, subunit alpha: V8F66_19390; sarcosine oxidase, subunit beta: V8F66_19400; sarcosine oxidase, subunit delta: V8F66_19395; sarcosine oxidase, subunit gamma: soxG (V8F66_19385). Alternatively: Sarcosine + Tetrahydrofolate + Oxygen <=> Glycine + 5,10-Methylenetetrahydrofolate + Hydrogen peroxide (R12967, EC 1.5.3.24). Catalysed by sarcosine oxidase, subunit alpha: V8F66_19390; sarcosine oxidase, subunit beta: V8F66_19400; sarcosine oxidase, subunit delta: V8F66_19395; sarcosine oxidase, subunit gamma: soxG. Alternatively: Sarcosine + 2 Oxidized ferredoxin + H2O <=> Glycine + Formaldehyde + 2 Reduced ferredoxin + 2 H+ (R13029, EC 1.5.7.3). Catalysed by N,N-dimethylglycine/sarcosine dehydrogenase: dgcA; N,N-dimethylglycine/sarcosine dehydrogenase ferredoxin subunit: V8F66_19485; N,N-dimethylglycine/sarcosine catabolism electron transfer flavoprotein subunit alpha: V8F66_19480; N,N-dimethylglycine/sarcosine catabolism electron transfer flavoprotein subunit beta: V8F66_19475.
(4) Glycine <=> L-Serine. 5,10-Methylenetetrahydrofolate + Glycine + H2O <=> Tetrahydrofolate + L-Serine (R00945, EC 2.1.2.1). Catalysed by glycine hydroxymethyltransferase: glyA (V8F66_06580), glyA (V8F66_19405).
(5) L-Serine => Pyruvate. L-Serine <=> Pyruvate + Ammonia (R00220, EC 4.3.1.17, 4.3.1.19). Catalysed by L-serine dehydratase: V8F66_15655, V8F66_19365; threonine dehydratase: ilvA (V8F66_00115).

## Threonine biosynthesis, aspartate => homoserine => threonine (module M00018, complete in this genome)
(1) L-Aspartate => 4-Phospho-L-aspartate. ATP + L-Aspartate <=> ADP + 4-Phospho-L-aspartate (R00480, EC 2.7.2.4). Catalysed by aspartate kinase: V8F66_03640.
(2) 4-Phospho-L-aspartate => L-Aspartate 4-semialdehyde. L-Aspartate 4-semialdehyde + Orthophosphate + NADP+ <=> 4-Phospho-L-aspartate + NADPH + H+ (R02291, EC 1.2.1.11). Catalysed by aspartate-semialdehyde dehydrogenase: asd (V8F66_11995).
(3) L-Aspartate 4-semialdehyde <=> L-Homoserine. L-Homoserine + NAD+ <=> L-Aspartate 4-semialdehyde + NADH + H+ (R01773, EC 1.1.1.3). Catalysed by homoserine dehydrogenase: V8F66_02250. Alternatively: L-Homoserine + NADP+ <=> L-Aspartate 4-semialdehyde + NADPH + H+ (R01775, EC 1.1.1.3). Catalysed by homoserine dehydrogenase: V8F66_02250.
(4) L-Homoserine => O-Phospho-L-homoserine. ATP + L-Homoserine <=> ADP + O-Phospho-L-homoserine (R01771, EC 2.7.1.39). Catalysed by homoserine kinase type II: V8F66_17120.
(5) O-Phospho-L-homoserine => L-Threonine. O-Phospho-L-homoserine + H2O <=> L-Threonine + Orthophosphate (R01466, EC 4.2.3.1). Catalysed by threonine synthase: thrC (V8F66_02255).

## Ectoine biosynthesis, aspartate => ectoine (module M00033, complete in this genome)
(1) L-Aspartate => 4-Phospho-L-aspartate. Reaction R00480 (V8F66_03640), as in step 1 of module M00018.
(2) 4-Phospho-L-aspartate => L-Aspartate 4-semialdehyde. Reaction R02291 (asd), as in step 2 of module M00018.
(3) L-Aspartate 4-semialdehyde => L-2,4-Diaminobutanoate. L-Glutamate + L-Aspartate 4-semialdehyde <=> 2-Oxoglutarate + L-2,4-Diaminobutanoate (R06977, EC 2.6.1.76). Catalysed by diaminobutyrate-2-oxoglutarate transaminase: ectB (V8F66_10770); L-2,4-diaminobutyrate transaminase: V8F66_16010.
(4) L-2,4-Diaminobutanoate => N(gamma)-Acetyldiaminobutyrate. L-2,4-Diaminobutanoate + Acetyl-CoA <=> N(gamma)-Acetyldiaminobutyrate + CoA (R06978, EC 2.3.1.178). Catalysed by L-2,4-diaminobutyric acid acetyltransferase: ectA (V8F66_10765).
(5) N(gamma)-Acetyldiaminobutyrate => Ectoine. N(gamma)-Acetyldiaminobutyrate <=> H2O + Ectoine (R06979, EC 4.2.1.108). Catalysed by L-ectoine synthase: V8F66_10775.

## Ectoine degradation, ectoine => aspartate (module M00919, complete in this genome)
(1) Ectoine => N(alpha)-Acetyl-L-2,4-diaminobutyrate. Ectoine + H2O <=> N(alpha)-Acetyl-L-2,4-diaminobutyrate (R09800, EC 3.5.4.44). Catalysed by ectoine hydrolase: doeA (V8F66_16030).
(2) N(alpha)-Acetyl-L-2,4-diaminobutyrate => L-2,4-Diaminobutanoate. N(alpha)-Acetyl-L-2,4-diaminobutyrate + H2O <=> L-2,4-Diaminobutanoate + Acetate (R09801, EC 3.5.1.125). Catalysed by N2-acetyl-L-2,4-diaminobutanoate deacetylase: doeB (V8F66_16025).
(3) L-2,4-Diaminobutanoate => L-Aspartate 4-semialdehyde. Reaction R06977 (ectB, V8F66_16010), as in step 3 of module M00033.
(4) L-Aspartate 4-semialdehyde => L-Aspartate. L-Aspartate 4-semialdehyde + NAD+ + H2O <=> L-Aspartate + NADH + H+ (R09805, EC 1.2.1.-). Catalysed by aspartate-semialdehyde dehydrogenase: V8F66_16015.

## Serine biosynthesis, glycerate-3P => serine (module M00020, complete in this genome)
(1) 3-Phospho-D-glycerate <=> 3-Phosphonooxypyruvate. 3-Phospho-D-glycerate + NAD+ <=> 3-Phosphonooxypyruvate + NADH + H+ (R01513, EC 1.1.1.95). Catalysed by D-3-phosphoglycerate dehydrogenase / 2-oxoglutarate reductase: V8F66_14575, serA (V8F66_20135).
(2) 3-Phosphonooxypyruvate <=> O-Phospho-L-serine. O-Phospho-L-serine + 2-Oxoglutarate <=> 3-Phosphonooxypyruvate + L-Glutamate (R04173, EC 2.6.1.52). Catalysed by phosphoserine aminotransferase: serC (V8F66_10025).
(3) O-Phospho-L-serine => L-Serine. O-Phospho-L-serine + H2O <=> L-Serine + Orthophosphate (R00582, EC 3.1.3.3). Catalysed by phosphoserine phosphatase: serB (V8F66_07870).

## Betaine biosynthesis, choline => betaine (module M00555, complete in this genome)
(1) Choline => Betaine aldehyde. Choline + Acceptor <=> Betaine aldehyde + Reduced acceptor (R01025, EC 1.1.99.1). Catalysed by choline dehydrogenase: betA (V8F66_09500).
(2) Betaine aldehyde => Betaine. Betaine aldehyde + NAD+ + H2O <=> Betaine + NADH + 2 H+ (R02565, EC 1.2.1.8). Catalysed by betaine-aldehyde dehydrogenase: betB (V8F66_09505), V8F66_17940. Alternatively: Betaine aldehyde + NADP+ + H2O <=> Betaine + NADPH + 2 H+ (R02566, EC 1.2.1.8). Catalysed by betaine-aldehyde dehydrogenase: betB, V8F66_17940.

## Glycine cleavage system (module M00621, complete in this genome)
(1) Glycine + Lipoylprotein <=> [Protein]-S8-aminomethyldihydrolipoyllysine + CO2 (R03425, EC 1.4.4.2). Catalysed by glycine cleavage system P protein (glycine dehydrogenase): gcvP (V8F66_10450).
(2) [Protein]-S8-aminomethyldihydrolipoyllysine + Tetrahydrofolate <=> Dihydrolipoylprotein + 5,10-Methylenetetrahydrofolate + Ammonia (R04125, EC 2.1.2.10). Catalysed by glycine cleavage system T protein (aminomethyltransferase): gcvT (V8F66_10465).
(3) Dihydrolipoylprotein => Lipoylprotein. Dihydrolipoylprotein + NAD+ <=> Lipoylprotein + NADH + H+ (R03815, EC 1.8.1.4). Catalysed by dihydrolipoyl dehydrogenase: lpdA (V8F66_05880), V8F66_10995.
(4) From the substrate of step 2: Glycine + Tetrahydrofolate => Ammonia + 5,10-Methylenetetrahydrofolate. Glycine + Tetrahydrofolate + NAD+ <=> 5,10-Methylenetetrahydrofolate + Ammonia + CO2 + NADH + H+ (R01221, EC 1.4.1.27). Catalysed by glycine cleavage system P protein (glycine dehydrogenase): gcvP; dihydrolipoyl dehydrogenase: lpdA, V8F66_10995; glycine cleavage system T protein (aminomethyltransferase): gcvT; glycine cleavage system H protein: gcvH (V8F66_10455).

## Further reactions
- Ectoine => 5-Hydroxyectoine. Ectoine + 2-Oxoglutarate + Oxygen <=> 5-Hydroxyectoine + Succinate + CO2 (R08050, EC 1.14.11.55). Catalysed by ectoine hydroxylase: thpD (V8F66_17135).
- 5-Hydroxyectoine <=> (2S,3S)-2-Acetamido-3-hydroxy-4-aminobutyrate. 5-Hydroxyectoine + H2O <=> (2S,3S)-2-Acetamido-3-hydroxy-4-aminobutyrate (R13638, EC 3.5.4.44). Catalysed by ectoine hydrolase: doeA.
- (2S,3S)-2-Acetamido-3-hydroxy-4-aminobutyrate => 4-Amino-L-allothreonine. (2S,3S)-2-Acetamido-3-hydroxy-4-aminobutyrate + H2O <=> 4-Amino-L-allothreonine + Acetate (R13639, EC 3.5.1.125). Catalysed by N2-acetyl-L-2,4-diaminobutanoate deacetylase: doeB.
- L-Threonine <=> Glycine. L-Threonine <=> Glycine + Acetaldehyde (R00751, EC 4.1.2.48). Catalysed by threonine aldolase: ltaE (V8F66_04740), V8F66_13775.
- Glycine <=> Glyoxylate. Glycine + 2-Oxoglutarate <=> Glyoxylate + L-Glutamate (R00372, EC 2.6.1.44). Catalysed by alanine-glyoxylate transaminase / serine-glyoxylate transaminase / serine-pyruvate transaminase: V8F66_16435.
- Glycine <=> L-Allothreonine. L-Allothreonine <=> Glycine + Acetaldehyde (R06171, EC 4.1.2.48). Catalysed by threonine aldolase: ltaE, V8F66_13775.
- L-Threonine => 2-Oxobutanoate. L-Threonine <=> 2-Oxobutanoate + Ammonia (R00996, EC 4.3.1.19). Catalysed by threonine dehydratase: ilvA.
- L-Serine <=> Hydroxypyruvate. L-Serine + Pyruvate <=> Hydroxypyruvate + L-Alanine (R00585, EC 2.6.1.51). Catalysed by alanine-glyoxylate transaminase / serine-glyoxylate transaminase / serine-pyruvate transaminase: V8F66_16435.
- L-Serine <=> Glycine. L-Serine + Glyoxylate <=> Hydroxypyruvate + Glycine (R00588, EC 2.6.1.45). Catalysed by alanine-glyoxylate transaminase / serine-glyoxylate transaminase / serine-pyruvate transaminase: V8F66_16435.
- L-Serine <=> D-Serine (R00589, EC 5.1.1.10). Catalysed by amino-acid racemase: V8F66_05585.
- L-Serine => Phosphatidylserine. CDP-diacylglycerol + L-Serine <=> CMP + Phosphatidylserine (R01800, EC 2.7.8.8). Catalysed by CDP-diacylglycerol---serine O-phosphatidyltransferase: pssA (V8F66_17455).
- L-Serine => L-Tryptophan. L-Serine + Indoleglycerol phosphate <=> L-Tryptophan + D-Glyceraldehyde 3-phosphate + H2O (R02722, EC 4.2.1.20). Catalysed by tryptophan synthase alpha chain: trpA (V8F66_11970), trpA (V8F66_14285); tryptophan synthase beta chain: trpB (V8F66_11975), trpB (V8F66_14290).
- D-Glycerate <=> Hydroxypyruvate. D-Glycerate + NAD+ <=> Hydroxypyruvate + NADH + H+ (R01388, EC 1.1.1.29, 1.1.1.81). Catalysed by glycerate dehydrogenase: V8F66_10640; glyoxylate/hydroxypyruvate reductase: V8F66_00380, V8F66_14250, V8F66_16035.
- D-Glycerate <=> Hydroxypyruvate. D-Glycerate + NADP+ <=> Hydroxypyruvate + NADPH + H+ (R01392, EC 1.1.1.79, 1.1.1.81). Catalysed by glyoxylate/hydroxypyruvate reductase: V8F66_00380, V8F66_14250, V8F66_16035.
- D-Glycerate => 2-Phospho-D-glycerate. D-Glycerate + ATP <=> 2-Phospho-D-glycerate + ADP (R08572, EC 2.7.1.165). Catalysed by glycerate 2-kinase: V8F66_15135, V8F66_17040.
- 2-Phospho-D-glycerate <=> 3-Phospho-D-glycerate (R01518, EC 5.4.2.12). Catalysed by 2,3-bisphosphoglycerate-independent phosphoglycerate mutase: gpmI (V8F66_00165).

## Modules complete in this genome
- Serine biosynthesis, glycerate-3P => serine (M00020)
- Ectoine biosynthesis, aspartate => ectoine (M00033)
- Threonine biosynthesis, aspartate => homoserine => threonine (M00018)
- Betaine biosynthesis, choline => betaine (M00555)
- Glycine cleavage system (M00621)
- Betaine degradation, bacteria, betaine => pyruvate (M00975)
- Ectoine degradation, ectoine => aspartate (M00919)
